Organism: Rattus norvegicus (translated from human by orthology)
Evidence: text mining, prediction, high-throughput screens or automatic expansion of pathway diagrams; not curated as such by hand

Text-mined or predicted regulation:
- Transcription factors without a cited paper, each regulates transcription of [this gene product]: A0A8I5ZMQ8, Ets1, Fos, Hnf4a, Mitf [PAZAR, DoRothEA confidence D]; E2f4 [ARACNe-GTEx, PAZAR, DoRothEA confidence D]; Gata3 [HOCOMOCO, PAZAR, DoRothEA confidence C]; Tead2 [JASPAR, ReMap, DoRothEA confidence C]

Target: A0A8I6A3U2
Identifier: A0A8I6A3U2